L-proline degradation into L-glutamate in Streptomyces triticiradicis

Class: Amino-acid degradation. Proteins placed by automatic annotation (unreviewed entries).

Sub-pathway: L-glutamate from L-proline
Step 1 of 2: proline dehydrogenase (EC 1.5.5.2). Genes: F8144_26865 (A0A7J5DA73)
  L-proline + a quinone = (S)-1-pyrroline-5-carboxylate + a quinol + H(+) [RHEA:23784]
Step 2 of 2: L-glutamate gamma-semialdehyde dehydrogenase (EC 1.2.1.88). Genes: pruA (F8144_26870, A0A7J5DA68)
  L-glutamate 5-semialdehyde + NAD(+) + H2O = L-glutamate + NADH + 2 H(+) [RHEA:30235]
